Organism: Ananas comosus
Source: MapMan bin assignment (PLAZA 5.0)

Polypeptide (4):
Aco018252, Aco031645, Aco007838, Aco024149

Receptor (1):
Aco018064

MapMan bin: Phytohormone action > signalling peptides > NCRP (non-cysteine-rich-peptide) category > IDL-peptide activity
Identifier: 11.10.1.5
Parent bin: Phytohormone action > signalling peptides > NCRP (non-cysteine-rich-peptide) category
Child terms with annotated genes: Phytohormone action > signalling peptides > NCRP (non-cysteine-rich-peptide) category > IDL-peptide activity > IDA/IDL-precursor polypeptide (4); Phytohormone action > signalling peptides > NCRP (non-cysteine-rich-peptide) category > IDL-peptide activity > IDA/IDL-peptide receptor (HAESA) (1)
